# A6J2I8
Organism: Rattus norvegicus (translated from human by orthology)
Identifier: A6J2I8

Regulation collected from pathway and interaction resources:
Aurkb (Aurora kinase B) activates A6J2I8 [SIGNOR; PMID 27030108]
Csnk2a1 (Casein kinase II subunit alpha) acts on A6J2I8 [PhosphoSite, iPTMnet; PMID 23844040]
A0A0G2JSI8 regulates transcription of A6J2I8 [HTRIdb; PMID 20610535]
Foxp3 regulates transcription of A6J2I8 [HTRIdb; PMID 20554955]
Binding partners, no direction known: A6J2I8 [HPRD, HuRI, IntAct; PMID 16189514, 25416956, 32296183]; Apc [BioGRID, HINT, Lit-BM-17; PMID 11470413, 7606712]; Crtac1 [HINT, HuRI, IntAct; PMID 33961781, 25416956, 31515488, 32296183]; Gas2l2 [HINT, HuRI, IntAct; PMID 33961781, 32296183]; Lmo2 [HINT, HPRD, HuRI, IntAct, SPIKE; PMID 33961781, 16189514, 25416956, 31515488, 32296183]; Mapre1 [HINT, HuRI, IntAct; PMID 30217970, 33961781, 35271311, 25416956, 32296183]; Mapre3 [HINT, HPRD, HuRI, IntAct, SPIKE; PMID 30217970, 33961781, 16189514, 31515488, 32296183]; Nif3l1 [HPRD, SPIKE; PMID 16189514, 16713569]; Rbm6 [HINT, HuRI; PMID 30217970]; Traf1 [HuRI, IntAct; PMID 25416956, 27107012, 31515488, 32296183]; Traip [HuRI, IntAct; PMID 25416956, 31515488, 32296183]; Txn2 [HuRI, IntAct; PMID 25416956, 32296183]